Enzyme classification > EC_2 transferases > EC_2.5 transferase transferring alkyl or aryl group, other than methyl group
Pisum sativum, MapMan bin assignment (PLAZA 5.0)

Identifier: 50.2.5
Parent bin: Enzyme classification > EC_2 transferases

Genes assigned to this bin (15):
- Psat1g011560
- Psat2g133400
- Psat3g085400
- Psat3g107640
- Psat3g125240
- Psat4g210400
- Psat5g113480
- Psat6g134880
- Psat6g134920
- Psat6g147520
- Psat6g147560
- Psat7g006880
- Psat7g119480
- Psat7g119720
- Psat7g189920
